Pathway: Glycerolipid metabolism - Citrobacter braakii
KEGG pathway cbra00561
Organism: Citrobacter braakii (Prokaryotes > Bacteria > Enterobacteria > Citrobacter)
The steps and any description are KEGG's general ones. This genome's genes are matched to them by orthology.
Class: Metabolism > Lipid metabolism

Reactions
  sn-Glycerol 3-phosphate => 1-Acyl-sn-glycerol 3-phosphate. sn-Glycerol 3-phosphate + Acyl-CoA <=> 1-Acyl-sn-glycerol 3-phosphate + CoA (R00851, EC 2.3.1.15). Catalysed by glycerol-3-phosphate O-acyltransferase: A6J81_15390.
  1-Acyl-sn-glycerol 3-phosphate => Phosphatidate. Phosphatidate + CoA <=> 1-Acyl-sn-glycerol 3-phosphate + Acyl-CoA (R02241, EC 2.3.1.51). Catalysed by 1-acyl-sn-glycerol-3-phosphate acyltransferase: A6J81_20905.
  Glycerol => sn-Glycerol 3-phosphate. ATP + Glycerol <=> ADP + sn-Glycerol 3-phosphate (R00847, EC 2.7.1.30). Catalysed by glycerol kinase: A6J81_10200, glpK (A6J81_16100).
  Acyl phosphate + sn-Glycerol 3-phosphate => 1-Acyl-sn-glycerol 3-phosphate. Acyl phosphate + sn-Glycerol 3-phosphate <=> 1-Acyl-sn-glycerol 3-phosphate + Orthophosphate (R12241, EC 2.3.1.275). Catalysed by acyl phosphate:glycerol-3-phosphate acyltransferase: A6J81_20705.
  1,2-Diacyl-sn-glycerol => Phosphatidate. ATP + 1,2-Diacyl-sn-glycerol <=> ADP + Phosphatidate (R02240, EC 2.7.1.107). Catalysed by diacylglycerol kinase (ATP): A6J81_15385.
  Digalactosyl-diacylglycerol => 1,2-Diacyl-3-beta-D-galactosyl-sn-glycerol. Digalactosyl-diacylglycerol + H2O <=> 1,2-Diacyl-3-beta-D-galactosyl-sn-glycerol + D-Galactose (R04470, EC 3.2.1.22). Catalysed by alpha-galactosidase: A6J81_14925.
  Glycerol <=> Glycerone. Glycerol + NAD+ <=> Glycerone + NADH + H+ (R01034, EC 1.1.1.6). Catalysed by glycerol dehydrogenase: gldA (A6J81_15950), gldA (A6J81_20530).
  Glycerone => Glycerone phosphate. ATP + Glycerone <=> ADP + Glycerone phosphate (R01011, EC 2.7.1.29). Catalysed by glycerone kinase: dhaK (A6J81_20520).
  Glycerone => Glycerone phosphate. Phosphoenolpyruvate + Glycerone <=> Pyruvate + Glycerone phosphate (R01012, EC 2.7.1.121). Catalysed by phosphoenolpyruvate---glycerone phosphotransferase subunit DhaK: A6J81_06190; phosphoenolpyruvate---glycerone phosphotransferase subunit DhaL: dhaL (A6J81_06195); phosphoenolpyruvate---glycerone phosphotransferase subunit DhaM: A6J81_06200.
  D-Glycerate => 2-Phospho-D-glycerate. D-Glycerate + ATP <=> 2-Phospho-D-glycerate + ADP (R08572, EC 2.7.1.165). Catalysed by glycerate 2-kinase: A6J81_10565, A6J81_20280, A6J81_22140.
  Glycerol <=> D-Glyceraldehyde. Glycerol + NADP+ <=> D-Glyceraldehyde + NADPH + H+ (R01041, EC 1.1.1.2). Catalysed by alcohol dehydrogenase (NADP+): A6J81_05030.
  Glycerol => 3-Hydroxypropanal. Glycerol <=> 3-Hydroxypropanal + H2O (R01047, EC 4.2.1.30). Catalysed by glycerol dehydratase large subunit: pduC (A6J81_20560); glycerol dehydratase medium subunit: A6J81_20565; glycerol dehydratase small subunit: A6J81_20570.
  3-Hydroxypropanal => Propane-1,3-diol. Propane-1,3-diol + NAD+ <=> 3-Hydroxypropanal + NADH + H+ (R03119, EC 1.1.1.202). Catalysed by 1,3-propanediol dehydrogenase: A6J81_20550.
  Acyl-[acyl-carrier protein] => Acyl phosphate. Acyl-[acyl-carrier protein] + Orthophosphate <=> Acyl phosphate + Acyl-carrier protein (R12240, EC 2.3.1.274). Catalysed by phosphate acyltransferase: A6J81_07105.
